Methylerythritol phosphate pathway

Organism: Chara braunii
Source: Plant Reactome R-CBA-1119464; GO: isopentenyl diphosphate biosynthetic process, methylerythritol phosphate pathway (GO:0019288)

Inferred computationally, by protein orthology, from the curated rice pathway; names of forms and residue numbers follow that pathway's proteins.

Parent pathway: Cofactor biosyntheses

Steps, following the curated links (steps without a link are placed after those that make their inputs):

Reaction 1: 1-deoxy-D-xylulose-5-phosphate synthase
Inputs: GA3P + PYR
Outputs: 1-deoxy-D-xylulose 5-phosphate + CO2
Takes place in: plastid stroma
Catalyst: CBR_g3582, 1-deoxy-D-xylulose-5-phosphate synthase activity (EC 2.2.1.7)
Where:
  GA3P = D-glyceraldehyde 3-phosphate(2-)
  PYR = pyruvate

Reaction 2: 2-C-methyl-D-erythritol-4-phosphate+NADP+->1-deoxy-D-xylulose 5-phosphate+NADPH
Inputs: 1-deoxy-D-xylulose 5-phosphate + NADPH
Outputs: 2-C-methyl-D-erythritol-4-phosphate + NADP+
Takes place in: plastid stroma
Catalyst: CBR_g11924, 1-deoxy-D-xylulose-5-phosphate reductoisomerase activity (EC 1.1.1.267)
Where:
  2-C-methyl-D-erythritol-4-phosphate = 2-C-methyl-D-erythritol 4-(dihydrogen phosphate)
Follows, from another pathway: 1-deoxy-D-xylulose-5-phosphate synthase (in Pyridoxal 5'-phosphate biosynthesis)
Next: step 3

Reaction 3: 2-C-methyl-D-erythritol 4-phosphate cytidylyltransferase
Inputs: 2-C-methyl-D-erythritol-4-phosphate + CTP
Outputs: 4-(cytidine 5'-diphospho)-2-C-methyl-D-erythritol + PPi
Takes place in: plastid stroma
Catalyst: CBR_g214, 2-C-methyl-D-erythritol 4-phosphate cytidylyltransferase activity (EC 2.7.7.60)
Where:
  4-(cytidine 5'-diphospho)-2-C-methyl-D-erythritol = 4-CDP-2-C-methyl-D-erythritol
Next: step 4

Reaction 4: 4-(cytidine 5'-diphospho)-2-C-methyl-D-erythritol kinase
Inputs: 4-(cytidine 5'-diphospho)-2-C-methyl-D-erythritol + ATP
Outputs: 2-phospho-4-(cytidine 5'-diphospho)-2-C-methyl-D-erythritol + ADP
Takes place in: plastid stroma
Catalyst: CBR_g22270, 4-(cytidine 5'-diphospho)-2-C-methyl-D-erythritol kinase activity (EC 2.7.1.148)
Where:
  2-phospho-4-(cytidine 5'-diphospho)-2-C-methyl-D-erythritol = 4-CDP-2-C-methyl-D-erythritol 2-phosphate
Next: step 5

Reaction 5: 2-C-methyl-D-erythritol 2,4-cyclodiphosphate synthase
Inputs: 2-phospho-4-(cytidine 5'-diphospho)-2-C-methyl-D-erythritol
Outputs: 2-C-methyl-D-erythritol-2,4-cyclodiphosphate + cytidine 5'-monophosphate
Takes place in: plastid stroma
Catalyst: CBR_g41628, 2-C-methyl-D-erythritol 2,4-cyclodiphosphate synthase activity (EC 4.6.1.12)
Where:
  2-C-methyl-D-erythritol-2,4-cyclodiphosphate = 2-C-methyl-D-erythritol 2,4-cyclic diphosphate
Next: step 6

Reaction 6: 1-hydroxy-2-methyl-2-(E)-butenyl 4-diphosphate+H2O+a protein disulfide->2-C-methyl-D-erythritol-2,4-cyclodiphosphate+a protein dithiol
Inputs: 2-C-methyl-D-erythritol-2,4-cyclodiphosphate + a protein dithiol
Outputs: 1-hydroxy-2-methyl-2-(E)-butenyl 4-diphosphate + a protein disulfide + H2O
Takes place in: plastid stroma
Catalyst: CBR_g51121, oxidoreductase activity, acting on CH or CH2 groups, disulfide as acceptor (EC 1.17.4)
Where:
  a protein dithiol = protein dithiol
  1-hydroxy-2-methyl-2-(E)-butenyl 4-diphosphate = (2E)-4-hydroxy-3-methylbut-2-en-1-yl diphosphate
  a protein disulfide = protein disulfide

Reaction 7: 1-hydroxy-2-methyl-2-(E)-butenyl 4-diphosphate+NAD(P)H+H+->delta3-isopentenyl-PP+NAD(P)++H2O
Inputs: 1-hydroxy-2-methyl-2-(E)-butenyl 4-diphosphate + NAD(P)H + H+
Outputs: IPPP + H2O + NAD(P)+
Takes place in: plastid stroma
Catalyst: CBR_g30116, 4-hydroxy-3-methylbut-2-enyl diphosphate reductase activity (EC 1.17.7.4)
Where:
  NAD(P)H = any of NADH, NADPH
  IPPP = isopentenyl diphosphate(3-)
  NAD(P)+ = any of NAD+, NADP+
Next: step 8
Leads on, in another pathway, to: isopentenyl-diphosphate delta-isomerase (in Mevalonate pathway)

Reaction 8: Isopentenyl-diphosphate delta-isomerase
Inputs: IPPP
Outputs: DMAPP
Takes place in: plastid stroma
Where:
  DMAPP = prenyl diphosphate
Follows, from another pathway: diphosphomevalonate decarboxylase (in Mevalonate pathway)

Reaction 9: 1-hydroxy-2-methyl-2-(E)-butenyl 4-diphosphate+NAD(P)H+H+->dimethylallyl-PP+NAD(P)++H2O
Inputs: 1-hydroxy-2-methyl-2-(E)-butenyl 4-diphosphate + NAD(P)H + H+
Outputs: DMAPP + NAD(P)+ + H2O
Takes place in: plastid stroma
Catalyst: CBR_g30116, 4-hydroxy-3-methylbut-2-enyl diphosphate reductase activity (EC 1.17.7.4)

Participating genes (7): CBR_g11924, CBR_g214, CBR_g22270, CBR_g30116, CBR_g3582, CBR_g41628, CBR_g51121